# Phenylalanine, tyrosine and tryptophan biosynthesis - Paraburkholderia megapolitana
KEGG pathway pmeg00400
Organism: Paraburkholderia megapolitana (Prokaryotes > Bacteria > Betaproteobacteria > Paraburkholderia)
Genes are placed on KEGG's reference pathway by orthology. The organism may not use every step.
Class: Metabolism > Amino acid metabolism

[Shikimate pathway, phosphoenolpyruvate + erythrose-4P => chorismate (module M00022, complete in this genome)]
1) Phosphoenolpyruvate + D-Erythrose 4-phosphate => 2-Dehydro-3-deoxy-D-arabino-heptonate 7-phosphate. Phosphoenolpyruvate + D-Erythrose 4-phosphate + H2O <=> 2-Dehydro-3-deoxy-D-arabino-heptonate 7-phosphate + Orthophosphate (R01826, EC 2.5.1.54). Catalysed by 3-deoxy-7-phosphoheptulonate synthase: FNZ07_03435, FNZ07_04455, aroG (FNZ07_16310), FNZ07_29080.
2) 2-Dehydro-3-deoxy-D-arabino-heptonate 7-phosphate => 3-Dehydroquinate. 2-Dehydro-3-deoxy-D-arabino-heptonate 7-phosphate <=> 3-Dehydroquinate + Orthophosphate (R03083, EC 4.2.3.4). Catalysed by 3-dehydroquinate synthase: aroB (FNZ07_31580).
3) 3-Dehydroquinate <=> 3-Dehydroshikimate. 3-Dehydroquinate <=> 3-Dehydroshikimate + H2O (R03084, EC 4.2.1.10). Catalysed by 3-dehydroquinate dehydratase II: aroQ (FNZ07_30650).
4) 3-Dehydroshikimate <=> Shikimate. Shikimate + NADP+ <=> 3-Dehydroshikimate + NADPH + H+ (R02413, EC 1.1.1.25). Catalysed by shikimate dehydrogenase: aroE (FNZ07_30620).
5) Shikimate => Shikimate 3-phosphate. ATP + Shikimate <=> ADP + Shikimate 3-phosphate (R02412, EC 2.7.1.71). Catalysed by shikimate kinase: FNZ07_31585.
6) Shikimate 3-phosphate <=> 5-O-(1-Carboxyvinyl)-3-phosphoshikimate. Phosphoenolpyruvate + Shikimate 3-phosphate <=> Orthophosphate + 5-O-(1-Carboxyvinyl)-3-phosphoshikimate (R03460, EC 2.5.1.19). Catalysed by 3-phosphoshikimate 1-carboxyvinyltransferase: aroA (FNZ07_27975).
7) 5-O-(1-Carboxyvinyl)-3-phosphoshikimate => Chorismate. 5-O-(1-Carboxyvinyl)-3-phosphoshikimate <=> Chorismate + Orthophosphate (R01714, EC 4.2.3.5). Catalysed by chorismate synthase: aroC (FNZ07_26840).

[Tryptophan biosynthesis, chorismate => tryptophan (module M00023, complete in this genome)]
1) Chorismate => Anthranilate. Chorismate + Ammonia <=> Anthranilate + Pyruvate + H2O (R00985, EC 4.1.3.27). Catalysed by anthranilate synthase component I: FNZ07_31035; anthranilate synthase component II: FNZ07_31040. Alternatively: Chorismate + L-Glutamine <=> Anthranilate + Pyruvate + L-Glutamate (R00986, EC 4.1.3.27). Catalysed by anthranilate synthase component I: FNZ07_31035; anthranilate synthase component II: FNZ07_31040.
2) Anthranilate <=> N-(5-Phospho-D-ribosyl)anthranilate. N-(5-Phospho-D-ribosyl)anthranilate + Diphosphate <=> Anthranilate + 5-Phospho-alpha-D-ribose 1-diphosphate (R01073, EC 2.4.2.18). Catalysed by anthranilate phosphoribosyltransferase: trpD (FNZ07_31045).
3) N-(5-Phospho-D-ribosyl)anthranilate <=> 1-(2-Carboxyphenylamino)-1-deoxy-D-ribulose 5-phosphate (R03509, EC 5.3.1.24). Catalysed by phosphoribosylanthranilate isomerase: FNZ07_06120.
4) 1-(2-Carboxyphenylamino)-1-deoxy-D-ribulose 5-phosphate <=> Indoleglycerol phosphate. 1-(2-Carboxyphenylamino)-1-deoxy-D-ribulose 5-phosphate <=> Indoleglycerol phosphate + CO2 + H2O (R03508, EC 4.1.1.48). Catalysed by indole-3-glycerol phosphate synthase: trpC (FNZ07_31050).
5) Indoleglycerol phosphate <=> L-Tryptophan. L-Serine + Indoleglycerol phosphate <=> L-Tryptophan + D-Glyceraldehyde 3-phosphate + H2O (R02722, EC 4.2.1.20). Catalysed by tryptophan synthase alpha chain: FNZ07_06135; tryptophan synthase beta chain: trpB (FNZ07_06125).

[Phenylalanine biosynthesis, chorismate => phenylpyruvate => phenylalanine (module M00024, complete in this genome)]
1) Chorismate <=> Prephenate (R01715, EC 5.4.99.5). Catalysed by chorismate mutase: FNZ07_28315; chorismate mutase / prephenate dehydratase: FNZ07_10065, pheA (FNZ07_27990), pheA (FNZ07_29025).
2) Prephenate => Phenylpyruvate. Prephenate <=> Phenylpyruvate + H2O + CO2 (R01373, EC 4.2.1.51, 4.2.1.91). Catalysed by cyclohexadienyl dehydratase: FNZ07_33140; chorismate mutase / prephenate dehydratase: FNZ07_10065, pheA.
3) Phenylpyruvate <=> L-Phenylalanine. L-Phenylalanine + 2-Oxoglutarate <=> Phenylpyruvate + L-Glutamate (R00694, EC 2.6.1.1, 2.6.1.57, 2.6.1.9). Catalysed by aspartate aminotransferase: FNZ07_05575; histidinol-phosphate aminotransferase: FNZ07_15525, FNZ07_27985, FNZ07_31400; aromatic-amino-acid transaminase: FNZ07_20055.

[Tyrosine biosynthesis, chorismate => HPP => tyrosine (module M00025, complete in this genome)]
1) Chorismate <=> Prephenate. Reaction R01715 (FNZ07_28315, FNZ07_10065, pheA), as in step 1 of module M00024.
2) Prephenate <=> 3-(4-Hydroxyphenyl)pyruvate. Prephenate + NAD+ <=> 3-(4-Hydroxyphenyl)pyruvate + CO2 + NADH + H+ (R01728, EC 1.3.1.12). Catalysed by prephenate dehydrogenase: FNZ07_27980.
3) 3-(4-Hydroxyphenyl)pyruvate <=> L-Tyrosine. L-Tyrosine + 2-Oxoglutarate <=> 3-(4-Hydroxyphenyl)pyruvate + L-Glutamate (R00734, EC 2.6.1.1, 2.6.1.57, 2.6.1.9). Catalysed by aspartate aminotransferase: FNZ07_05575; histidinol-phosphate aminotransferase: FNZ07_15525, FNZ07_27985, FNZ07_31400; aromatic-amino-acid transaminase: FNZ07_20055.

[Further reactions]
Prephenate => L-Arogenate. Oxaloacetate + L-Arogenate <=> L-Aspartate + Prephenate (R01731, EC 2.6.1.57). Catalysed by aromatic-amino-acid transaminase: FNZ07_20055.
L-Arogenate => L-Phenylalanine. L-Arogenate <=> L-Phenylalanine + H2O + CO2 (R00691, EC 4.2.1.51, 4.2.1.91). Catalysed by cyclohexadienyl dehydratase: FNZ07_33140; chorismate mutase / prephenate dehydratase: FNZ07_10065, pheA.
Shikimate <=> 3-Dehydroshikimate. Shikimate + NAD+ <=> 3-Dehydroshikimate + NADH + H+ (R06847, EC 1.1.1.24). Catalysed by quinate/shikimate dehydrogenase (NAD+): FNZ07_01505.
Indoleglycerol phosphate <=> Indole. Indoleglycerol phosphate <=> Indole + D-Glyceraldehyde 3-phosphate (R02340, EC 4.2.1.20). Catalysed by tryptophan synthase alpha chain: FNZ07_06135; tryptophan synthase beta chain: trpB.
Indole => L-Tryptophan. L-Serine + Indole <=> L-Tryptophan + H2O (R00674, EC 4.2.1.20). Catalysed by tryptophan synthase alpha chain: FNZ07_06135; tryptophan synthase beta chain: trpB.
Quinate <=> 3-Dehydroquinate. Quinate + NAD+ <=> 3-Dehydroquinate + NADH + H+ (R01872, EC 1.1.1.24). Catalysed by quinate/shikimate dehydrogenase (NAD+): FNZ07_01505.

[Compounds on the reference map, across all species]
Phosphoenolpyruvate; L-Tryptophan; L-Phenylalanine; L-Tyrosine; Anthranilate; 5-Phospho-alpha-D-ribose 1-diphosphate; Phenylpyruvate; 3,4-Dihydroxybenzoate; Chorismate; Prephenate; D-Erythrose 4-phosphate; Quinate; D-Fructose 1,6-bisphosphate; L-Aspartate 4-semialdehyde; Indole; Shikimate; 3-Hydroxybenzoate; L-Arogenate; 3-Dehydroquinate; D-Fructose 1-phosphate; 3-(4-Hydroxyphenyl)pyruvate; 5-O-(1-Carboxyvinyl)-3-phosphoshikimate; 1-(2-Carboxyphenylamino)-1-deoxy-D-ribulose 5-phosphate; 3-Dehydroshikimate; Shikimate 3-phosphate; Indoleglycerol phosphate; N-(5-Phospho-D-ribosyl)anthranilate; 2-Dehydro-3-deoxy-D-arabino-heptonate 7-phosphate; 6-Deoxy-5-ketofructose 1-phosphate; 2-Amino-3,7-dideoxy-D-threo-hept-6-ulosonic acid; L-Homophenylalanine; 2-Oxo-4-phenylbutyric acid; 2-Benzylmalic acid; 3-Benzylmalic acid; (4R,5R)-4,5-Dihydroxycyclohexa-1(6),2-diene-1-carboxylate

[Modules complete in this genome]
Shikimate pathway, phosphoenolpyruvate + erythrose-4P => chorismate (M00022)
Tryptophan biosynthesis, chorismate => tryptophan (M00023)
Phenylalanine biosynthesis, chorismate => phenylpyruvate => phenylalanine (M00024)
Tyrosine biosynthesis, chorismate => HPP => tyrosine (M00025)

[Related pathways]
Glycolysis / Gluconeogenesis; Pentose phosphate pathway; Ubiquinone and other terpenoid-quinone biosynthesis; Tyrosine metabolism; Phenylalanine metabolism; Benzoate degradation; Tryptophan metabolism; Carbon fixation by Calvin cycle; Folate biosynthesis; Biosynthesis of enediyne antibiotics
